# Chromatin organisation > DNA methylation > RNA-independent DNA methylation > BRAT1-BRP1 anti-silencing regulator complex > component BRAT1

Organism: Sorghum bicolor
Source: MapMan bin assignment (PLAZA 5.0)

Genes assigned to this bin (1):
- LOC8059003 (ATPase family AAA domain-containing protein At1g05910)

Identifier: 12.5.2.6.1
Parent bin: Chromatin organisation > DNA methylation > RNA-independent DNA methylation > BRAT1-BRP1 anti-silencing regulator complex
